Pyruvate metabolism - Rickettsia massiliae MTU5
KEGG pathway rms00620
Organism: Rickettsia massiliae MTU5 (Prokaryotes > Bacteria > Alphaproteobacteria > Rickettsia)
Genes are placed on KEGG's reference pathway by orthology. The organism may not use every step.
Class: Metabolism > Carbohydrate metabolism

Pyruvate oxidation, pyruvate => acetyl-CoA (module M00307, complete in this genome):
(1) Pyruvate + Thiamin diphosphate => 2-(alpha-Hydroxyethyl)thiamine diphosphate. Pyruvate + Thiamin diphosphate <=> 2-(alpha-Hydroxyethyl)thiamine diphosphate + CO2 (R00014, EC 1.2.4.1). Catalysed by pyruvate dehydrogenase E1 component subunit alpha: pdhA (RMA_0354); pyruvate dehydrogenase E1 component subunit beta: pdhB (RMA_0355).
(2) 2-(alpha-Hydroxyethyl)thiamine diphosphate + Enzyme N6-(lipoyl)lysine <=> [Dihydrolipoyllysine-residue acetyltransferase] S-acetyldihydrolipoyllysine + Thiamin diphosphate (R03270, EC 1.2.4.1). Catalysed by pyruvate dehydrogenase E1 component subunit alpha: pdhA; pyruvate dehydrogenase E1 component subunit beta: pdhB.
(3) [Dihydrolipoyllysine-residue acetyltransferase] S-acetyldihydrolipoyllysine <=> Acetyl-CoA + Enzyme N6-(dihydrolipoyl)lysine. Acetyl-CoA + Enzyme N6-(dihydrolipoyl)lysine <=> CoA + [Dihydrolipoyllysine-residue acetyltransferase] S-acetyldihydrolipoyllysine (R02569, EC 2.3.1.12). Catalysed by pyruvate dehydrogenase E2 component (dihydrolipoyllysine-residue acetyltransferase): pdhC (RMA_0702).
  Alternative to steps 1-3: Pyruvate => Acetyl-CoA. Pyruvate + CoA + NAD+ <=> Acetyl-CoA + CO2 + NADH + H+ (R00209, EC 1.2.1.104). Catalysed by pyruvate dehydrogenase E1 component subunit alpha: pdhA; pyruvate dehydrogenase E1 component subunit beta: pdhB; dihydrolipoyl dehydrogenase: lpdA2 (RMA_0786), lpdA1 (RMA_1256); pyruvate dehydrogenase E2 component (dihydrolipoyllysine-residue acetyltransferase): pdhC.
(4) Enzyme N6-(dihydrolipoyl)lysine <=> Enzyme N6-(lipoyl)lysine. Enzyme N6-(dihydrolipoyl)lysine + NAD+ <=> Enzyme N6-(lipoyl)lysine + NADH + H+ (R07618, EC 1.8.1.4). Catalysed by dihydrolipoyl dehydrogenase: lpdA2, lpdA1.

CAM (Crassulacean acid metabolism), light (module M00169, complete in this genome):
(1) (S)-Malate <=> Pyruvate + CO2. (S)-Malate + NADP+ <=> Pyruvate + CO2 + NADPH + H+ (R00216, EC 1.1.1.40). Catalysed by malate dehydrogenase (oxaloacetate-decarboxylating)(NADP+): tme (RMA_0527).
(2) Pyruvate <=> Phosphoenolpyruvate. ATP + Pyruvate + Orthophosphate <=> AMP + Phosphoenolpyruvate + Diphosphate (R00206, EC 2.7.9.1). Catalysed by pyruvate, orthophosphate dikinase: ppdK (RMA_0683).

Further reactions:
  Oxaloacetate <=> (S)-Malate. (S)-Malate + NAD+ <=> Oxaloacetate + NADH + H+ (R00342, EC 1.1.1.37). Catalysed by malate dehydrogenase: mdh (RMA_0536).
  (S)-Malate <=> Fumarate. (S)-Malate <=> Fumarate + H2O (R01082, EC 4.2.1.2). Catalysed by fumarate hydratase, class II: fumC (RMA_1045).

Modules complete in this genome:
  Pyruvate oxidation, pyruvate => acetyl-CoA (M00307)
  CAM (Crassulacean acid metabolism), light (M00169)
